A KEGG organism pathway
Organism: Phaeobacter piscinae (Prokaryotes > Bacteria > Alphaproteobacteria > Phaeobacter)
Projected from a reference pathway through KEGG orthologs, so not all of it need apply to this organism.

Genes
- PhaeoP14_01660: serine O-acetyltransferase [K00640; EC 2.3.1.30]
- PhaeoP14_03499: sugar transferase [K16566]
- PhaeoP14_03471: putative glycosyltransferase [K16557; EC 2.4.-.-]
- PhaeoP14_03473: Glycosyltransferase [K16558; EC 2.-.-.-]
- PhaeoP14_03472: putative glycosyl transferase [K16556; EC 2.4.-.-]
- PhaeoP14_03466: Glycosyltransferase involved in cell wall biogenesis [K16555; EC 2.4.-.-]
- PhaeoP14_03467: Glycosyltransferase involved in cell wall biogenesis [K16555; EC 2.4.-.-]

The pathway described above: Exopolysaccharide biosynthesis - Phaeobacter piscinae
KEGG pathway ppic00543
Class: Metabolism > Glycan biosynthesis and metabolism

Extracellular polysaccharides or exopolysaccharides (EPS) are diverse macromolecules synthesized by microorganisms and secreted into the surrounding environment. Major parts of biofilms for bacterial communities are formed by exopolysaccharides, such as colonic acid, alginate, Psl polysaccharide, poly-N-acetyl-glucosamine and vibrio polysaccharide. Other examples of EPSs include amylovoran and stewartan in plant-pathogenic bacteria, as well as industrially used xanthan.
